Organism: Mycobacterium parmense. Proteins placed by automatic annotation (unreviewed entries).

Sub-pathway: spermidine from putrescine
Step 1 of 1: spermidine synthase (EC 2.5.1.16). Genes: speE (MPRM_20530, A0A7I7YU83)
  S-adenosyl 3-(methylsulfanyl)propylamine + putrescine = S-methyl-5'-thioadenosine + spermidine + H(+) [RHEA:12721]

Pathway: spermidine biosynthesis (amine and polyamine biosynthesis) in Mycobacterium parmense.
